A KEGG organism pathway
Organism: Parerythrobacter aurantius (Prokaryotes > Bacteria > Alphaproteobacteria > Parerythrobacter)
Projected from a reference pathway through KEGG orthologs, so not all of it need apply to this organism.
Only part of this genome's gene assignments is listed here.

Reaction sequence 1 (genes listed for only part of it):
Step 1: Acetyl-[acyl-carrier protein] + Malonyl-[acyl-carrier protein] => Acetoacetyl-[acp]. Acetyl-[acyl-carrier protein] + Malonyl-[acyl-carrier protein] <=> Acetoacetyl-[acp] + CO2 + Acyl-carrier protein (R04355, EC 2.3.1.179). Catalysed by 3-oxoacyl-[acyl-carrier-protein] synthase II: fabF (WAB17_13820).
Step 2: Acetoacetyl-[acp] <=> (3R)-3-Hydroxybutanoyl-[acyl-carrier protein]. (3R)-3-Hydroxybutanoyl-[acyl-carrier protein] + NADP+ <=> Acetoacetyl-[acp] + NADPH + H+ (R04533, EC 1.1.1.100). Catalysed by 3-oxoacyl-[acyl-carrier protein] reductase: WAB17_11075.
Step 3: (3R)-3-Hydroxybutanoyl-[acyl-carrier protein] <=> But-2-enoyl-[acyl-carrier protein]. Reaction R04428.
Step 4: But-2-enoyl-[acyl-carrier protein] <=> Butyryl-[acp]. Butyryl-[acp] + NAD+ <=> But-2-enoyl-[acyl-carrier protein] + NADH + H+ (R04429, EC 1.3.1.9). Catalysed by enoyl-[acyl-carrier protein] reductase I: fabI (WAB17_06505). Alternatively: Butyryl-[acp] + NADP+ <=> But-2-enoyl-[acyl-carrier protein] + NADPH + H+ (R04430, EC 1.3.1.10). Catalysed by enoyl-[acyl-carrier protein] reductase I: fabI.
Step 5: Butyryl-[acp] + Malonyl-[acyl-carrier protein] => 3-Oxohexanoyl-[acp]. Butyryl-[acp] + Malonyl-[acyl-carrier protein] <=> 3-Oxohexanoyl-[acp] + CO2 + Acyl-carrier protein (R04952, EC 2.3.1.179). Catalysed by 3-oxoacyl-[acyl-carrier-protein] synthase II: fabF.
Step 6: 3-Oxohexanoyl-[acp] <=> (3R)-3-Hydroxyhexanoyl-[acyl-carrier protein]. (3R)-3-Hydroxyhexanoyl-[acyl-carrier protein] + NADP+ <=> 3-Oxohexanoyl-[acp] + NADPH + H+ (R04953, EC 1.1.1.100). Catalysed by 3-oxoacyl-[acyl-carrier protein] reductase: WAB17_11075.
Step 7: (3R)-3-Hydroxyhexanoyl-[acyl-carrier protein] <=> trans-Hex-2-enoyl-[acp]. Reaction R04954.
Step 8: trans-Hex-2-enoyl-[acp] <=> Hexanoyl-[acp]. Hexanoyl-[acp] + NAD+ <=> trans-Hex-2-enoyl-[acp] + NADH + H+ (R04955, EC 1.3.1.9). Catalysed by enoyl-[acyl-carrier protein] reductase I: fabI. Alternatively: Hexanoyl-[acp] + NADP+ <=> trans-Hex-2-enoyl-[acp] + NADPH + H+ (R04956, EC 1.3.1.10). Catalysed by enoyl-[acyl-carrier protein] reductase I: fabI.
Step 9: Hexanoyl-[acp] + Malonyl-[acyl-carrier protein] => 3-Oxooctanoyl-[acp]. Hexanoyl-[acp] + Malonyl-[acyl-carrier protein] <=> 3-Oxooctanoyl-[acp] + CO2 + Acyl-carrier protein (R04957, EC 2.3.1.179). Catalysed by 3-oxoacyl-[acyl-carrier-protein] synthase II: fabF.
Step 10: 3-Oxooctanoyl-[acp] <=> (3R)-3-Hydroxyoctanoyl-[acyl-carrier protein]. (3R)-3-Hydroxyoctanoyl-[acyl-carrier protein] + NADP+ <=> 3-Oxooctanoyl-[acp] + NADPH + H+ (R04536, EC 1.1.1.100). Catalysed by 3-oxoacyl-[acyl-carrier protein] reductase: WAB17_11075.
Step 11: (3R)-3-Hydroxyoctanoyl-[acyl-carrier protein] <=> trans-Oct-2-enoyl-[acp]. Reaction R04537.
Step 12: trans-Oct-2-enoyl-[acp] <=> Octanoyl-[acp]. Octanoyl-[acp] + NAD+ <=> trans-Oct-2-enoyl-[acp] + NADH + H+ (R04958, EC 1.3.1.9). Catalysed by enoyl-[acyl-carrier protein] reductase I: fabI. Alternatively: Octanoyl-[acp] + NADP+ <=> trans-Oct-2-enoyl-[acp] + NADPH + H+ (R04959, EC 1.3.1.10). Catalysed by enoyl-[acyl-carrier protein] reductase I: fabI.
Step 13: Octanoyl-[acp] + Malonyl-[acyl-carrier protein] => 3-Oxodecanoyl-[acp]. Octanoyl-[acp] + Malonyl-[acyl-carrier protein] <=> 3-Oxodecanoyl-[acp] + CO2 + Acyl-carrier protein (R04960, EC 2.3.1.179). Catalysed by 3-oxoacyl-[acyl-carrier-protein] synthase II: fabF.
Step 14: 3-Oxodecanoyl-[acp] <=> (3R)-3-Hydroxydecanoyl-[acyl-carrier protein]. (3R)-3-Hydroxydecanoyl-[acyl-carrier protein] + NADP+ <=> 3-Oxodecanoyl-[acp] + NADPH (R04534, EC 1.1.1.100). Catalysed by 3-oxoacyl-[acyl-carrier protein] reductase: WAB17_11075.
Step 15: (3R)-3-Hydroxydecanoyl-[acyl-carrier protein] <=> trans-Dec-2-enoyl-[acp]. Reaction R04535.
Step 16: trans-Dec-2-enoyl-[acp] <=> Decanoyl-[acp]. Decanoyl-[acp] + NAD+ <=> trans-Dec-2-enoyl-[acp] + NADH + H+ (R04961, EC 1.3.1.9). Catalysed by enoyl-[acyl-carrier protein] reductase I: fabI. Alternatively: Decanoyl-[acp] + NADP+ <=> trans-Dec-2-enoyl-[acp] + NADPH + H+ (R04962, EC 1.3.1.10). Catalysed by enoyl-[acyl-carrier protein] reductase I: fabI.
Step 17: Decanoyl-[acp] + Malonyl-[acyl-carrier protein] => 3-Oxododecanoyl-[acp]. Decanoyl-[acp] + Malonyl-[acyl-carrier protein] <=> 3-Oxododecanoyl-[acp] + CO2 + Acyl-carrier protein (R04963, EC 2.3.1.179). Catalysed by 3-oxoacyl-[acyl-carrier-protein] synthase II: fabF.
Step 18: 3-Oxododecanoyl-[acp] <=> (3R)-3-Hydroxydodecanoyl-[acyl-carrier protein]. (3R)-3-Hydroxydodecanoyl-[acyl-carrier protein] + NADP+ <=> 3-Oxododecanoyl-[acp] + NADPH + H+ (R04964, EC 1.1.1.100). Catalysed by 3-oxoacyl-[acyl-carrier protein] reductase: WAB17_11075.
Step 19: (3R)-3-Hydroxydodecanoyl-[acyl-carrier protein] <=> trans-Dodec-2-enoyl-[acp]. Reaction R04965.
Step 20: trans-Dodec-2-enoyl-[acp] <=> Dodecanoyl-[acyl-carrier protein]. Dodecanoyl-[acyl-carrier protein] + NAD+ <=> trans-Dodec-2-enoyl-[acp] + NADH + H+ (R04724, EC 1.3.1.9). Catalysed by enoyl-[acyl-carrier protein] reductase I: fabI. Alternatively: Dodecanoyl-[acyl-carrier protein] + NADP+ <=> trans-Dodec-2-enoyl-[acp] + NADPH + H+ (R04725, EC 1.3.1.10). Catalysed by enoyl-[acyl-carrier protein] reductase I: fabI.
Step 21: Dodecanoyl-[acyl-carrier protein] + Malonyl-[acyl-carrier protein] => 3-Oxotetradecanoyl-[acp]. Dodecanoyl-[acyl-carrier protein] + Malonyl-[acyl-carrier protein] <=> 3-Oxotetradecanoyl-[acp] + CO2 + Acyl-carrier protein (R04726, EC 2.3.1.179). Catalysed by 3-oxoacyl-[acyl-carrier-protein] synthase II: fabF.
Step 22: 3-Oxotetradecanoyl-[acp] <=> (3R)-3-Hydroxytetradecanoyl-[acyl-carrier protein]. (3R)-3-Hydroxytetradecanoyl-[acyl-carrier protein] + NADP+ <=> 3-Oxotetradecanoyl-[acp] + NADPH + H+ (R04566, EC 1.1.1.100). Catalysed by 3-oxoacyl-[acyl-carrier protein] reductase: WAB17_11075.
Step 23: (3R)-3-Hydroxytetradecanoyl-[acyl-carrier protein] <=> trans-Tetradec-2-enoyl-[acp]. Reaction R04568.
Step 24: trans-Tetradec-2-enoyl-[acp] <=> Tetradecanoyl-[acp]. Tetradecanoyl-[acp] + NAD+ <=> trans-Tetradec-2-enoyl-[acp] + NADH + H+ (R04966, EC 1.3.1.9). Catalysed by enoyl-[acyl-carrier protein] reductase I: fabI. Alternatively: Tetradecanoyl-[acp] + NADP+ <=> trans-Tetradec-2-enoyl-[acp] + NADPH + H+ (R04967, EC 1.3.1.10). Catalysed by enoyl-[acyl-carrier protein] reductase I: fabI.
Step 25: Tetradecanoyl-[acp] + Malonyl-[acyl-carrier protein] => 3-Oxohexadecanoyl-[acp]. Tetradecanoyl-[acp] + Malonyl-[acyl-carrier protein] <=> 3-Oxohexadecanoyl-[acp] + CO2 + Acyl-carrier protein (R04968, EC 2.3.1.179). Catalysed by 3-oxoacyl-[acyl-carrier-protein] synthase II: fabF.
Step 26: 3-Oxohexadecanoyl-[acp] <=> (3R)-3-Hydroxypalmitoyl-[acyl-carrier protein]. (3R)-3-Hydroxypalmitoyl-[acyl-carrier protein] + NADP+ <=> 3-Oxohexadecanoyl-[acp] + NADPH + H+ (R04543, EC 1.1.1.100). Catalysed by 3-oxoacyl-[acyl-carrier protein] reductase: WAB17_11075.
Step 27: (3R)-3-Hydroxypalmitoyl-[acyl-carrier protein] <=> trans-Hexadec-2-enoyl-[acp]. Reaction R04544.
Step 28: trans-Hexadec-2-enoyl-[acp] <=> Hexadecanoyl-[acp]. Hexadecanoyl-[acp] + NAD+ <=> trans-Hexadec-2-enoyl-[acp] + NADH + H+ (R04969, EC 1.3.1.9). Catalysed by enoyl-[acyl-carrier protein] reductase I: fabI. Alternatively: Hexadecanoyl-[acp] + NADP+ <=> trans-Hexadec-2-enoyl-[acp] + NADPH + H+ (R04970, EC 1.3.1.10). Catalysed by enoyl-[acyl-carrier protein] reductase I: fabI.

Further reactions:
- Acetyl-CoA <=> Malonyl-CoA. ATP + Acetyl-CoA + HCO3- <=> ADP + Orthophosphate + Malonyl-CoA (R00742, EC 6.4.1.2). Catalysed by acetyl-CoA carboxylase, biotin carboxylase subunit: accC (WAB17_00450); acetyl-CoA carboxylase carboxyl transferase subunit beta: accD (WAB17_10585); acetyl-CoA carboxylase biotin carboxyl carrier protein: accB (WAB17_00445).
- Acyl-[acyl-carrier protein] + Malonyl-[acyl-carrier protein] => 3-Oxoacyl-[acyl-carrier protein]. Acyl-[acyl-carrier protein] + Malonyl-[acyl-carrier protein] <=> 3-Oxoacyl-[acyl-carrier protein] + CO2 + Acyl-carrier protein (R02768, EC 2.3.1.179). Catalysed by 3-oxoacyl-[acyl-carrier-protein] synthase II: fabF.
- 3-Oxoacyl-[acyl-carrier protein] <=> (3R)-3-Hydroxyacyl-[acyl-carrier protein]. (3R)-3-Hydroxyacyl-[acyl-carrier protein] + NADP+ <=> 3-Oxoacyl-[acyl-carrier protein] + NADPH + H+ (R02767, EC 1.1.1.100). Catalysed by 3-oxoacyl-[acyl-carrier protein] reductase: WAB17_11075.
- trans-2,3-Dehydroacyl-[acyl-carrier protein] <=> Acyl-[acyl-carrier protein]. Acyl-[acyl-carrier protein] + NAD+ <=> trans-2,3-Dehydroacyl-[acyl-carrier protein] + NADH + H+ (R01403, EC 1.3.1.9). Catalysed by enoyl-[acyl-carrier protein] reductase I: fabI.
- trans-2,3-Dehydroacyl-[acyl-carrier protein] <=> Acyl-[acyl-carrier protein]. Acyl-[acyl-carrier protein] + NADP+ <=> trans-2,3-Dehydroacyl-[acyl-carrier protein] + NADPH + H+ (R01404, EC 1.3.1.10). Catalysed by enoyl-[acyl-carrier protein] reductase I: fabI.
- Hexadecanoyl-[acp] + Malonyl-[acyl-carrier protein] => 3-Oxostearoyl-[acp]. Hexadecanoyl-[acp] + Malonyl-[acyl-carrier protein] <=> 3-Oxostearoyl-[acp] + Acyl-carrier protein + CO2 (R07762, EC 2.3.1.179). Catalysed by 3-oxoacyl-[acyl-carrier-protein] synthase II: fabF.
- 3-Oxostearoyl-[acp] <=> (3R)-3-Hydroxyoctadecanoyl-[acyl-carrier protein]. 3-Oxostearoyl-[acp] + NADPH + H+ <=> (3R)-3-Hydroxyoctadecanoyl-[acyl-carrier protein] + NADP+ (R07763, EC 1.1.1.100). Catalysed by 3-oxoacyl-[acyl-carrier protein] reductase: WAB17_11075.
- (2E)-Octadecenoyl-[acp] <=> Octadecanoyl-[acyl-carrier protein]. (2E)-Octadecenoyl-[acp] + NADH + H+ <=> Octadecanoyl-[acyl-carrier protein] + NAD+ (R07765, EC 1.3.1.9). Catalysed by enoyl-[acyl-carrier protein] reductase I: fabI.

Name of this pathway: Fatty acid biosynthesis - Parerythrobacter aurantius
KEGG pathway paui00061
Class: Metabolism > Lipid metabolism

Modules complete in this genome:
- Fatty acid biosynthesis, elongation (M00083)
